One subsystem of EMBL GEMs Fabibacter pacificus CGMCC 1 12402, a genome-scale metabolic model of Fabibacter pacificus CGMCC 1 12402: 5 reactions and 4 genes.
The model file names no subsystems; reactions are grouped by the subsystem or pathway that their identifiers have in BiGG, VMH, KEGG or MetaCyc, so a group may be only a fragment of its pathway.

1. DCTP deaminase, EC 3.5.4.13
   CTP + H+ + H2O -> Ammonium + UTP  (cytosol)
   Genes: dcd

2. Nucleoside-triphosphatase (UTP), EC 3.6.1.5
   H2O + UTP -> H+ + Phosphate + UDP  (cytosol)
   Genes: rdgB

3. ITP:cytidine 5'-phosphotransferase, EC 2.7.1.48
   Cytidine + ITP -> CMP + H+ + IDP  (cytosol)
   Genes: udk

4. Pyruvate kinase(5), EC 2.7.1.40
   H+ + IDP + Phosphoenolpyruvate -> ITP + Pyruvate  (cytosol)
   Genes: pyk

5. Uridine kinase (ITP:Uridine), EC 2.7.1.48
   ITP + Uridine -> H+ + IDP + UMP  (cytosol)
   Genes: udk

Genes: dcd, udk, rdgB, pyk

Subsystem: Pyrimidine metabolism